Tetrahydrofolate interconversion in Vibrio sinaloensis DSM 21326

Class: One-carbon metabolism. Proteins placed by automatic annotation (unreviewed entries).

Member: glycine hydroxymethyltransferase (EC 2.1.2.1). Genes: glyA (VISI1226_08277, E8M7U1), glyA (VISI1226_03445, E8MB80)
  (6R)-5,10-methylene-5,6,7,8-tetrahydrofolate + glycine + H2O = (6S)-5,6,7,8-tetrahydrofolate + L-serine [RHEA:15481]
Member: methylenetetrahydrofolate reductase (NADH) (EC 1.5.1.54); methylenetetrahydrofolate reductase [NAD(P)H] (EC 1.5.1.20). Genes: metF (VISI1226_11147, E8M459)
  (6S)-5-methyl-5,6,7,8-tetrahydrofolate + NAD(+) = (6R)-5,10-methylene-5,6,7,8-tetrahydrofolate + NADH + H(+) [RHEA:19821]
Member: formate--tetrahydrofolate ligase (EC 6.3.4.3). Genes: fhs (VISI1226_10952, E8MB12)
  (6S)-5,6,7,8-tetrahydrofolate + formate + ATP = (6R)-10-formyltetrahydrofolate + ADP + phosphate [RHEA:20221]
Member: methenyltetrahydrofolate cyclohydrolase (EC 3.5.4.9); methylenetetrahydrofolate dehydrogenase (NADP(+)) (EC 1.5.1.5). Genes: folD (VISI1226_17555, E8M8G7)
  (6R)-5,10-methenyltetrahydrofolate + H2O = (6R)-10-formyltetrahydrofolate + H(+) [RHEA:23700]
  (6R)-5,10-methylene-5,6,7,8-tetrahydrofolate + NADP(+) = (6R)-5,10-methenyltetrahydrofolate + NADPH [RHEA:22812]
